Organism: Mus musculus (translated from human by orthology)
Evidence: text mining, prediction, high-throughput screens or automatic expansion of pathway diagrams; not curated as such by hand

Text-mined or predicted regulation:
1. Transcription factors without a cited paper, each regulates transcription of [this gene product]: Creb3l1, Srf [ReMap, DoRothEA confidence D]; Ctcf, Egr1, Esr1, Ets1, Foxa1, Gata2, Spi1 [PAZAR, DoRothEA confidence D]; Hnf4a [JASPAR, PAZAR, DoRothEA confidence C]

Target: Wdr13
Identifier: Q91V09
Protein name: WD repeat-containing protein 13